# RNA processing > RNA modification > tRNA maturation > tRNA methylation > tRNA cytidine-methyltransferase (TRM140)

Organism: Physcomitrium patens
Source: MapMan bin assignment (MapMan store resource 542)

Genes assigned to this bin (1):
- pp3c15_20230v3.1

Identifier: 16.2.4.12.13
Parent bin: RNA processing > RNA modification > tRNA maturation > tRNA methylation
